MapMan bin: Cell division > cytokinesis
Species: Spirodela polyrhiza
Database: MapMan bin assignment (MapMan store resource 545)
Identifier: 13.4
Parent bin: Cell division
Child terms with annotated genes: Cell division > cytokinesis > preprophase microtubule organization (15); Cell division > cytokinesis > cell-plate formation (21); Cell division > cytokinesis > phragmoplast microtubule organization (12); Cell division > cytokinesis > phragmoplast disassembly (9); Cell division > cytokinesis > endoplasmic reticulum (ER) reorganisation (15)

Cell division > cytokinesis > preprophase microtubule organization (15):
- spipo2g0062700
- spipo22g0000700
- spipo1g0013300
- spipo24g0017100
- spipo8g0069000
- spipo20g0022000
- spipo7g0011600
- spipo9g0010500
- spipo6g0068000
- spipo2g0113300
- spipo2g0124100
- spipo2g0084200
- spipo3g0012600
- spipo3g0040200
- spipo6g0068100

Cell division > cytokinesis > cell-plate formation (21):
spipo0g0072400, spipo11g0015200, spipo11g0016600, spipo13g0003200, spipo14g0027700, spipo14g0047600, spipo18g0034800, spipo1g0093000, spipo20g0007400, spipo21g0031700, spipo23g0024800, spipo25g0001400, spipo30g0002800, spipo32g0010300, spipo3g0038000, spipo4g0004800, spipo8g0039100, spipo8g0039200, spipo8g0066900, spipo9g0038000, spipo9g0044000

Cell division > cytokinesis > phragmoplast microtubule organization (12):
spipo17g0040100, spipo24g0021700, spipo28g0002600, spipo9g0007100, spipo10g0027500, spipo16g0050000, spipo3g0042600, spipo17g0048500, spipo23g0025900, spipo4g0022100, spipo1g0074100, spipo15g0001800

Cell division > cytokinesis > phragmoplast disassembly (9):
- spipo0g0129500
- spipo11g0021200
- spipo14g0002700
- spipo14g0031100
- spipo1g0040300
- spipo21g0022400
- spipo21g0033700
- spipo5g0025300
- spipo7g0000900

Cell division > cytokinesis > endoplasmic reticulum (ER) reorganisation (15):
- spipo0g0042000
- spipo12g0003500
- spipo14g0043500
- spipo17g0037400
- spipo18g0010400
- spipo1g0049200
- spipo21g0025800
- spipo22g0022900
- spipo24g0024500
- spipo26g0009000
- spipo2g0119800
- spipo3g0003300
- spipo3g0045900
- spipo8g0024500
- spipo8g0043800
